Bladder cancer - Orcinus orca (killer whale)
KEGG pathway oor05219
Organism: Orcinus orca (killer whale) (Eukaryotes > Animals > Mammals > Artiodactyla)
Derived from the reference map by orthology, which does not show that the pathway is active here.
Class: Human Diseases > Cancer: specific types

The urothelium covers the luminal surface of almost the entire urinary tract, extending from the renal pelvis, through the ureter and bladder, to the proximal urethra. The majority of urothelial carcinoma are bladder carcinomas, and urothelial carcinomas of the renal pelvis and ureter account for only approximately 7% of the total. Urothelial tumours arise and evolve through divergent phenotypic pathways. Some tumours progress from urothelial hyperplasia to low-grade non-invasive superficial papillary tumours. More aggressive variants arise either from flat, high-grade carcinoma in situ (CIS) and progress to invasive tumours, or they arise de novo as invasive tumours. Low-grade papillary tumors frequently show a constitutive activation of the receptor tyrosine kinase-Ras pathway, exhibiting activating mutations in the HRAS and fibroblast growth factor receptor 3 (FGFR3) genes. In contrast, CIS and invasive tumors frequently show alterations in the TP53 and RB genes and pathways. Invasion and metastases are promoted by several factors that alter the tumour microenvironment, including the aberrant expression of E-cadherins (E-cad), matrix metalloproteinases (MMPs), angiogenic factors such as vascular endothelial growth factor (VEGF).

## Interactions and regulation (reference wiring, genes placed by orthology)
- HRAS/101271947 [HRAS] activates BRAF/RAF1/ARAF.
- BRAF/RAF1/ARAF activates MAP2K1/MAP2K2 by phosphorylation.
- MAP2K1/MAP2K2 activates MAPK1/MAPK3 by phosphorylation.
- MAPK1/MAPK3 activates RPS6KA5 by phosphorylation.
- FGFR3 acts indirectly on HRAS group (HRAS, KRAS, NRAS, 101271947 [HRAS]).
- HRAS group activates BRAF/RAF1/ARAF.
- RASSF1 has lost its interaction with HRAS group.
- DAPK2/DAPK1/DAPK3 has lost its interaction with MAPK1/MAPK3.
- 101276268 [CDKN2A] has lost its interaction with MDM2.
- MDM2 inhibits TP53.
- CDKN1A has lost its interaction with the complex of CDK4 + CCND1.
- The complex of CDK4 + CCND1 phosphorylates RB1.
- 101276268 [CDKN2A] has lost its interaction with the complex of CDK4 + CCND1.
- E2F1/E2F2/E2F3 dissociates from RB1.
- EGF activates ERBB2 and EGFR.

## Genes
- FGFR3 (101273169): fibroblast growth factor receptor 3 isoform X6 [K05094; EC 2.7.10.1]
- 101271947: GTPase HRas-like isoform X4 [K02833]
- HRAS (101286301): GTPase HRas isoform X2 [K02833]
- KRAS (101281897): GTPase KRas isoform X2 [K07827]
- NRAS (101276138): GTPase NRas [K07828]
- ARAF (101271966): serine/threonine-protein kinase A-Raf isoform X1 [K08845; EC 2.7.11.1]
- BRAF (101277195): serine/threonine-protein kinase B-raf isoform X4 [K04365; EC 2.7.11.1]
- RAF1 (101272984): RAF proto-oncogene serine/threonine-protein kinase isoform X1 [K04366; EC 2.7.11.1]
- MAP2K1 (101286388): dual specificity mitogen-activated protein kinase kinase 1 [K04368; EC 2.7.12.2]
- MAP2K2 (101287162): dual specificity mitogen-activated protein kinase kinase 2 isoform X1 [K04369; EC 2.7.12.2]
- MAPK1 (101273287): mitogen-activated protein kinase 1 isoform X1 [K04371; EC 2.7.11.24]
- MAPK3 (101289394): mitogen-activated protein kinase 3 [K04371; EC 2.7.11.24]
- RPS6KA5 (101286651): ribosomal protein S6 kinase alpha-5 isoform X1 [K04445; EC 2.7.11.1]
- MYC (101274490): myc proto-oncogene protein [K04377]
- RASSF1 (101278548): ras association domain-containing protein 1 isoform X1 [K09850]
- DAPK2 (101288070): death-associated protein kinase 2 isoform X1 [K08803; EC 2.7.11.1]
- DAPK1 (101286241): death-associated protein kinase 1 [K08803; EC 2.7.11.1]
- DAPK3 (101285964): death-associated protein kinase 3 isoform X2 [K08803; EC 2.7.11.1]
- 101276268: cyclin-dependent kinase inhibitor 2A isoform X1 [K06621]
- MDM2 (101286234): E3 ubiquitin-protein ligase Mdm2 isoform X1 [K06643; EC 2.3.2.27]
- TP53 (101285670): cellular tumor antigen p53 isoform X2 [K04451]
- CDKN1A (101288384): cyclin-dependent kinase inhibitor 1 [K06625]
- CCND1 (101273294): G1/S-specific cyclin-D1 isoform X2 [K04503]
- CDK4 (101283760): cyclin-dependent kinase 4 isoform X1 [K02089; EC 2.7.11.22]
- RB1 (101272870): retinoblastoma-associated protein isoform X2 [K06618]
- E2F1 (101275686): transcription factor E2F1 isoform X1 [K17454]
- E2F2 (101286856): transcription factor E2F2 isoform X1 [K09389]
- E2F3 (101269392): transcription factor E2F3 isoform X1 [K06620]
- THBS1 (101283920): thrombospondin-1 [K16857]
- HBEGF (101272130): proheparin-binding EGF-like growth factor [K08523]
- MMP2 (101275485): 72 kDa type IV collagenase [K01398; EC 3.4.24.24]
- MMP9 (101277919): matrix metalloproteinase-9 [K01403; EC 3.4.24.35]
- UPK3A (101281183): uroplakin-3a [K19520]
- SRC (101275089): proto-oncogene tyrosine-protein kinase Src isoform X3 [K05704; EC 2.7.10.2]
- EGF (101283152): pro-epidermal growth factor [K04357]
- ERBB2 (101283619): receptor tyrosine-protein kinase erbB-2 isoform X1 [K05083; EC 2.7.10.1]
- EGFR (101275398): epidermal growth factor receptor isoform X2 [K04361; EC 2.7.10.1]
- TYMP (101281927): LOW QUALITY PROTEIN: thymidine phosphorylase [K00758; EC 2.4.2.4]
- VEGFA (101279969): vascular endothelial growth factor A isoform X3 [K05448]
- MMP1 (101270980): interstitial collagenase [K01388; EC 3.4.24.7]
- CXCL8 (101278129): interleukin-8 [K10030]
- CDH1 (101288322): cadherin-1 isoform X1 [K05689]

## Related pathways
- MAPK signaling pathway; ErbB signaling pathway; Cell cycle; p53 signaling pathway; VEGF signaling pathway; Adherens junction
